Notch signaling pathway - Brevipalpus obovatus
KEGG pathway bobo04330
Organism: Brevipalpus obovatus (Eukaryotes > Animals > other Arthropods > Chelicerates)
Genes are placed on KEGG's reference pathway by orthology. The organism may not use every step.
Only part of this genome's gene assignments is listed here.
Class: Environmental Information Processing > Signal transduction

[Genes]
- CtBP (141853478): C-terminal binding protein [K04496; EC 1.1.1.428]
- 141855804: histone deacetylase 1/2 [K06067; EC 3.5.1.98]
- aph-1 (141858325): gamma-secretase subunit APH-1 [K06172]
